Coenzyme metabolism > thiamine pyrophosphate biosynthesis > hydroxymethylpyrimidine diphosphate biosynthesis > hydroxymethylpyrimidine phosphate synthase (ThiC)
Dioscorea dumetorum, MapMan bin assignment (PLAZA 5.0)

Identifier: 7.2.1.1
Parent bin: Coenzyme metabolism > thiamine pyrophosphate biosynthesis > hydroxymethylpyrimidine diphosphate biosynthesis

Genes assigned to this bin (2):
- DDU042G0001
- DDU059G0252
